Methionine biosynthesis in Psychrobacter arcticus 273-4

Genome GCF_000012305.1 (Gammaproteobacteria); 7 of 10 orthologous groups present.

- ThrA, Homoserine dehydrogenase (COG0460; EC 1.1.1.3): PSYC_RS01315 (WP_011279561.1, 448 aa)
  (1) L-homoserine + NAD(+) = L-aspartate 4-semialdehyde + NADH + H(+). (2) L-homoserine + NADP(+) = L-aspartate 4-semialdehyde + NADPH + H(+)
- MetC, Cystathionine gamma-synthase (COG0626; EC 2.5.1.48): PSYC_RS04130 (WP_011280072.1, 424 aa)
  O-succinyl-L-homoserine + L-cysteine = L,L-cystathionine + succinate + H(+)
- MET2, Homoserine O-acetyltransferase (COG2021; EC 2.3.1.31): PSYC_RS01940 (WP_011279682.1, 445 aa)
  L-homoserine + acetyl-CoA = O-acetyl-L-homoserine + CoA
- MetE, Methionine synthase II (cobalamin-independent) (COG0620; EC 2.1.1.14): PSYC_RS04405 (WP_041757581.1, 342 aa)
  5-methyltetrahydropteroyltri-L-glutamate + L-homocysteine = tetrahydropteroyltri-L-glutamate + L-methionine
- MetH1, Methionine synthase I (cobalamin-dependent), methyltransferase domain (COG0646; EC 2.1.1.13): PSYC_RS02090 (WP_011279708.1, 1271 aa)
  (6S)-5-methyl-5,6,7,8-tetrahydrofolate + L-homocysteine = (6S)-5,6,7,8-tetrahydrofolate + L-methionine
- MetH2, Methionine synthase I, cobalamin-binding domain (COG1410; EC 2.1.1.13): PSYC_RS02090 (WP_011279708.1, 1271 aa)
  (6S)-5-methyl-5,6,7,8-tetrahydrofolate + L-homocysteine = (6S)-5,6,7,8-tetrahydrofolate + L-methionine
- MetK, S-adenosylmethionine synthetase (COG0192; EC 2.5.1.6): PSYC_RS04310 (WP_011280108.1, 388 aa)
  L-methionine + ATP + H2O = S-adenosyl-L-methionine + phosphate + diphosphate
Not found in this genome: MetA (COG1897), MET17 (COG2873), MetK2 (COG1812)
